MapMan bin: Cell wall organisation > cutin and suberin > cuticular lipid formation > monoacylglyceryl ester monomer biosynthesis
Species: Sorghum bicolor
Database: MapMan bin assignment (PLAZA 5.0)
Identifier: 21.9.1.5
Parent bin: Cell wall organisation > cutin and suberin > cuticular lipid formation
Child terms with annotated genes: Cell wall organisation > cutin and suberin > cuticular lipid formation > monoacylglyceryl ester monomer biosynthesis > cutin sn-glycerol-3-phosphate acyltransferase (1); Cell wall organisation > cutin and suberin > cuticular lipid formation > monoacylglyceryl ester monomer biosynthesis > suberin sn-glycerol-3-phosphate acyltransferase (1)

Cell wall organisation > cutin and suberin > cuticular lipid formation > monoacylglyceryl ester monomer biosynthesis > cutin sn-glycerol-3-phosphate acyltransferase (1):
LOC8060114

Cell wall organisation > cutin and suberin > cuticular lipid formation > monoacylglyceryl ester monomer biosynthesis > suberin sn-glycerol-3-phosphate acyltransferase (1):
LOC8061765
